A KEGG organism pathway
Organism: Paraburkholderia pallida (Prokaryotes > Bacteria > Betaproteobacteria > Paraburkholderia)
Derived from the reference map by orthology, which does not show that the pathway is active here.

Genes
recJ (E1956_12025): single-stranded-DNA-specific exonuclease RecJ [K07462; EC 3.1.-.-]
ssb (E1956_01215): single-stranded DNA-binding protein [K03111]
recO (E1956_07945): DNA repair protein RecO [K03584]
recR (E1956_10055): recombination protein RecR [K06187]
recA (E1956_05810): recombinase RecA [K03553]
polA (E1956_15590): DNA polymerase I [K02335; EC 2.7.7.7]
ruvA (E1956_00595): Holliday junction branch migration protein RuvA [K03550]
ruvB (E1956_00600): Holliday junction branch migration DNA helicase RuvB [K03551; EC 5.6.2.4]
ruvC (E1956_00590): crossover junction endodeoxyribonuclease RuvC [K01159; EC 3.1.21.10]
recG (E1956_00405): ATP-dependent DNA helicase RecG [K03655; EC 5.6.2.4]
recB (E1956_17440): exodeoxyribonuclease V subunit beta [K03582; EC 3.1.11.5]
recC (E1956_17435): exodeoxyribonuclease V subunit gamma [K03583; EC 3.1.11.5]
recD (E1956_17445): exodeoxyribonuclease V subunit alpha [K03581; EC 3.1.11.5]
dnaE (E1956_13605): DNA polymerase III subunit alpha [K02337; EC 2.7.7.7]
E1956_02745: DNA polymerase III subunit beta [K02338; EC 2.7.7.7]
E1956_10045: DNA polymerase III subunit gamma/tau [K02343; EC 2.7.7.7]
E1956_00790: DNA polymerase III subunit delta [K02340; EC 2.7.7.7]
E1956_10485: DNA polymerase III subunit delta' [K02341; EC 2.7.7.7]
E1956_25970: DNA polymerase III subunit epsilon [K02342; EC 2.7.7.7]
E1956_07190: DNA polymerase III subunit epsilon [K02342; EC 2.7.7.7]
dnaQ (E1956_08080): DNA polymerase III subunit epsilon [K02342; EC 2.7.7.7]
E1956_14570: DNA polymerase III subunit chi [K02339; EC 2.7.7.7]
E1956_03200: primosomal protein N' [K04066; EC 5.6.2.4]
priB (E1956_09795): primosomal replication protein N [K02686]

Name of this pathway: Homologous recombination - Paraburkholderia pallida
KEGG pathway ppai03440
Class: Genetic Information Processing > Replication and repair

Homologous recombination (HR) is essential for the accurate repair of DNA double-strand breaks (DSBs), potentially lethal lesions. HR takes place in the late S-G2 phase of the cell cycle and involves the generation of a single-stranded region of DNA, followed by strand invasion, formation of a Holliday junction, DNA synthesis using the intact strand as a template, branch migration and resolution. It is investigated that RecA/Rad51 family proteins play a central role. The breast cancer susceptibility protein Brca2 and the RecQ helicase BLM (Bloom syndrome mutated) are tumor suppressors that maintain genome integrity, at least in part, through HR.
